GMP biosynthesis in Streptomyces gilvosporeus

Class: Purine metabolism. Proteins placed by automatic annotation (unreviewed entries).

Sub-pathway: GMP from XMP (L-Gln route)
Step 1 of 1: GMP synthase (glutamine-hydrolyzing) (EC 6.3.5.2). Genes: guaA (B1H19_25000, A0A1V0TVL5)
  XMP + L-glutamine + ATP + H2O = GMP + L-glutamate + AMP + diphosphate + 2 H(+) [RHEA:11680]
